Organism: Microbacterium protaetiae. Proteins placed by automatic annotation (unreviewed entries).

Sub-pathway: 2-hydroxy-3-oxobutyl phosphate from D-ribulose 5-phosphate
Step 1 of 1: 3,4-dihydroxy-2-butanone-4-phosphate synthase (EC 4.1.99.12); GTP cyclohydrolase II (EC 3.5.4.25). Genes: ribA (ET475_01735, A0A4P6E9P5)
  D-ribulose 5-phosphate = (2S)-2-hydroxy-3-oxobutyl phosphate + formate + H(+) [RHEA:18457]
  GTP + 4 H2O = 2,5-diamino-6-hydroxy-4-(5-phosphoribosylamino)-pyrimidine + formate + 2 phosphate + 3 H(+) [RHEA:23704]

Sub-pathway: 5-amino-6-(D-ribitylamino)uracil from GTP
Step 2 of 4: diaminohydroxyphosphoribosylaminopyrimidine deaminase (EC 3.5.4.26); 5-amino-6-(5-phosphoribosylamino)uracil reductase (EC 1.1.1.193). Genes: ribD (ET475_01725, A0A4P6E9N4)
  2,5-diamino-6-hydroxy-4-(5-phosphoribosylamino)-pyrimidine + H2O + H(+) = 5-amino-6-(5-phospho-D-ribosylamino)uracil + NH4(+) [RHEA:21868]
  5-amino-6-(5-phospho-D-ribitylamino)uracil + NADP(+) = 5-amino-6-(5-phospho-D-ribosylamino)uracil + NADPH + H(+) [RHEA:17845]

Sub-pathway: riboflavin from 2-hydroxy-3-oxobutyl phosphate and 5-amino-6-(D-ribitylamino)uracil
Step 1 of 2: 6,7-dimethyl-8-ribityllumazine synthase (EC 2.5.1.78). Genes: ribH (ET475_01740, A0A4P6EBY9)
  (2S)-2-hydroxy-3-oxobutyl phosphate + 5-amino-6-(D-ribitylamino)uracil = 6,7-dimethyl-8-(1-D-ribityl)lumazine + phosphate + 2 H2O + H(+) [RHEA:26152]

Pathway: riboflavin biosynthesis (cofactor biosynthesis) in Microbacterium protaetiae.
